Organism: Dioscorea dumetorum
Source: MapMan bin assignment (PLAZA 5.0)

Genes assigned to this bin (2):
- DDU473G0179
- DDU888G0050

MapMan bin: Protein homeostasis > ubiquitin-proteasome system > ubiquitin-fold protein deconjugation > RUB deconjugation > COP9 signalosome complex > component CSN6
Identifier: 19.2.3.3.1.6
Parent bin: Protein homeostasis > ubiquitin-proteasome system > ubiquitin-fold protein deconjugation > RUB deconjugation > COP9 signalosome complex
